# Photosynthesis > photophosphorylation > chlororespiration > NADH dehydrogenase-like (NDH) complex > lumen subcomplex L

Organism: Eucalyptus grandis
Source: MapMan bin assignment (PLAZA 5.0)

Photosynthesis > photophosphorylation > chlororespiration > NADH dehydrogenase-like (NDH) complex > lumen subcomplex L > component PnsL1 (2):
Eucgr.L03253, LOC104454269

Photosynthesis > photophosphorylation > chlororespiration > NADH dehydrogenase-like (NDH) complex > lumen subcomplex L > component PnsL2/PQL1 (2):
Eucgr.L02948, LOC104431277

Photosynthesis > photophosphorylation > chlororespiration > NADH dehydrogenase-like (NDH) complex > lumen subcomplex L > component PnsL3/PQL2 (1):
LOC104448352

Photosynthesis > photophosphorylation > chlororespiration > NADH dehydrogenase-like (NDH) complex > lumen subcomplex L > component PnsL4 (1):
LOC104418238

Photosynthesis > photophosphorylation > chlororespiration > NADH dehydrogenase-like (NDH) complex > lumen subcomplex L > component PnsL5 (2):
- LOC104415657 (photosynthetic NDH subunit of lumenal location 5, chloroplastic)
- LOC104434228 (peptidyl-prolyl cis-trans isomerase)

Identifier: 1.1.8.1.4
Parent bin: Photosynthesis > photophosphorylation > chlororespiration > NADH dehydrogenase-like (NDH) complex
Child terms with annotated genes: Photosynthesis > photophosphorylation > chlororespiration > NADH dehydrogenase-like (NDH) complex > lumen subcomplex L > component PnsL1 (2); Photosynthesis > photophosphorylation > chlororespiration > NADH dehydrogenase-like (NDH) complex > lumen subcomplex L > component PnsL2/PQL1 (2); Photosynthesis > photophosphorylation > chlororespiration > NADH dehydrogenase-like (NDH) complex > lumen subcomplex L > component PnsL3/PQL2 (1); Photosynthesis > photophosphorylation > chlororespiration > NADH dehydrogenase-like (NDH) complex > lumen subcomplex L > component PnsL4 (1); Photosynthesis > photophosphorylation > chlororespiration > NADH dehydrogenase-like (NDH) complex > lumen subcomplex L > component PnsL5 (2)
